# Phenylalanine, tyrosine and tryptophan biosynthesis - Actimicrobium sp. CCC2.4
KEGG pathway actb00400
Organism: Actimicrobium sp. CCC2.4 (Prokaryotes > Bacteria > Betaproteobacteria > Actimicrobium)
Projected from a reference pathway through KEGG orthologs, so not all of it need apply to this organism.
Class: Metabolism > Amino acid metabolism

Shikimate pathway, phosphoenolpyruvate + erythrose-4P => chorismate (module M00022, complete in this genome)
1. Phosphoenolpyruvate + D-Erythrose 4-phosphate => 2-Dehydro-3-deoxy-D-arabino-heptonate 7-phosphate. Phosphoenolpyruvate + D-Erythrose 4-phosphate + H2O <=> 2-Dehydro-3-deoxy-D-arabino-heptonate 7-phosphate + Orthophosphate (R01826, EC 2.5.1.54). Catalysed by 3-deoxy-7-phosphoheptulonate synthase: aroG (RHM62_17090).
2. 2-Dehydro-3-deoxy-D-arabino-heptonate 7-phosphate => 3-Dehydroquinate. 2-Dehydro-3-deoxy-D-arabino-heptonate 7-phosphate <=> 3-Dehydroquinate + Orthophosphate (R03083, EC 4.2.3.4). Catalysed by shikimate kinase / 3-dehydroquinate synthase: aroKB (RHM62_00450).
3. 3-Dehydroquinate <=> 3-Dehydroshikimate. 3-Dehydroquinate <=> 3-Dehydroshikimate + H2O (R03084, EC 4.2.1.10). Catalysed by 3-dehydroquinate dehydratase II: aroQ (RHM62_07760).
4. 3-Dehydroshikimate <=> Shikimate. Shikimate + NADP+ <=> 3-Dehydroshikimate + NADPH + H+ (R02413, EC 1.1.1.25). Catalysed by shikimate dehydrogenase: aroE (RHM62_04905).
5. Shikimate => Shikimate 3-phosphate. ATP + Shikimate <=> ADP + Shikimate 3-phosphate (R02412, EC 2.7.1.71). Catalysed by shikimate kinase / 3-dehydroquinate synthase: aroKB.
6. Shikimate 3-phosphate <=> 5-O-(1-Carboxyvinyl)-3-phosphoshikimate. Phosphoenolpyruvate + Shikimate 3-phosphate <=> Orthophosphate + 5-O-(1-Carboxyvinyl)-3-phosphoshikimate (R03460, EC 2.5.1.19). Catalysed by 3-phosphoshikimate 1-carboxyvinyltransferase: aroA (RHM62_17585).
7. 5-O-(1-Carboxyvinyl)-3-phosphoshikimate => Chorismate. 5-O-(1-Carboxyvinyl)-3-phosphoshikimate <=> Chorismate + Orthophosphate (R01714, EC 4.2.3.5). Catalysed by chorismate synthase: aroC (RHM62_08080).

Phenylalanine biosynthesis, chorismate => phenylpyruvate => phenylalanine (module M00024, complete in this genome)
1. Chorismate <=> Prephenate (R01715, EC 5.4.99.5). Catalysed by chorismate mutase: RHM62_11740; chorismate mutase / prephenate dehydratase: pheA (RHM62_17600).
2. Prephenate => Phenylpyruvate. Prephenate <=> Phenylpyruvate + H2O + CO2 (R01373, EC 4.2.1.51). Catalysed by chorismate mutase / prephenate dehydratase: pheA.
3. Phenylpyruvate <=> L-Phenylalanine. L-Phenylalanine + 2-Oxoglutarate <=> Phenylpyruvate + L-Glutamate (R00694, EC 2.6.1.57, 2.6.1.9). Catalysed by histidinol-phosphate aminotransferase: hisC (RHM62_00275), hisC (RHM62_17595); aromatic-amino-acid transaminase: RHM62_10555.

Tyrosine biosynthesis, chorismate => HPP => tyrosine (module M00025, complete in this genome)
1. Chorismate <=> Prephenate. Reaction R01715 (RHM62_11740, pheA), as in step 1 of module M00024.
2. Prephenate <=> 3-(4-Hydroxyphenyl)pyruvate. Prephenate + NAD+ <=> 3-(4-Hydroxyphenyl)pyruvate + CO2 + NADH + H+ (R01728, EC 1.3.1.12). Catalysed by prephenate dehydrogenase: RHM62_17590.
3. 3-(4-Hydroxyphenyl)pyruvate <=> L-Tyrosine. L-Tyrosine + 2-Oxoglutarate <=> 3-(4-Hydroxyphenyl)pyruvate + L-Glutamate (R00734, EC 2.6.1.57, 2.6.1.9). Catalysed by histidinol-phosphate aminotransferase: hisC; aromatic-amino-acid transaminase: RHM62_10555.

Tryptophan biosynthesis, chorismate => tryptophan (module M00023, partly present)
1. Chorismate => Anthranilate. Chorismate + Ammonia <=> Anthranilate + Pyruvate + H2O (R00985, EC 4.1.3.27). Catalysed by anthranilate synthase component I: trpE (RHM62_00055); anthranilate synthase component II: RHM62_00060. Alternatively: Chorismate + L-Glutamine <=> Anthranilate + Pyruvate + L-Glutamate (R00986, EC 4.1.3.27). Catalysed by anthranilate synthase component I: trpE; anthranilate synthase component II: RHM62_00060.
2. Anthranilate <=> N-(5-Phospho-D-ribosyl)anthranilate. N-(5-Phospho-D-ribosyl)anthranilate + Diphosphate <=> Anthranilate + 5-Phospho-alpha-D-ribose 1-diphosphate (R01073, EC 2.4.2.18). Catalysed by anthranilate phosphoribosyltransferase: trpD (RHM62_00065).
3. N-(5-Phospho-D-ribosyl)anthranilate <=> 1-(2-Carboxyphenylamino)-1-deoxy-D-ribulose 5-phosphate. Reaction R03509. No gene is listed for this step.
4. 1-(2-Carboxyphenylamino)-1-deoxy-D-ribulose 5-phosphate <=> Indoleglycerol phosphate. 1-(2-Carboxyphenylamino)-1-deoxy-D-ribulose 5-phosphate <=> Indoleglycerol phosphate + CO2 + H2O (R03508, EC 4.1.1.48). Catalysed by indole-3-glycerol phosphate synthase: trpC (RHM62_00070).
5. Indoleglycerol phosphate <=> L-Tryptophan. L-Serine + Indoleglycerol phosphate <=> L-Tryptophan + D-Glyceraldehyde 3-phosphate + H2O (R02722, EC 4.2.1.20). Catalysed by tryptophan synthase alpha chain: trpA (RHM62_08130); tryptophan synthase beta chain: trpB (RHM62_08125).

Further reactions
* Prephenate => L-Arogenate. Oxaloacetate + L-Arogenate <=> L-Aspartate + Prephenate (R01731, EC 2.6.1.57). Catalysed by aromatic-amino-acid transaminase: RHM62_10555.
* L-Arogenate => L-Phenylalanine. L-Arogenate <=> L-Phenylalanine + H2O + CO2 (R00691, EC 4.2.1.51). Catalysed by chorismate mutase / prephenate dehydratase: pheA.
* Indoleglycerol phosphate <=> Indole. Indoleglycerol phosphate <=> Indole + D-Glyceraldehyde 3-phosphate (R02340, EC 4.2.1.20). Catalysed by tryptophan synthase alpha chain: trpA; tryptophan synthase beta chain: trpB.
* Indole => L-Tryptophan. L-Serine + Indole <=> L-Tryptophan + H2O (R00674, EC 4.2.1.20). Catalysed by tryptophan synthase alpha chain: trpA; tryptophan synthase beta chain: trpB.
* L-Phenylalanine => L-Tyrosine. Tetrahydrobiopterin + L-Phenylalanine + Oxygen <=> Dihydrobiopterin + L-Tyrosine + H2O (R01795, EC 1.14.16.1). Catalysed by phenylalanine-4-hydroxylase: phhA (RHM62_03255).

Modules complete in this genome
* Shikimate pathway, phosphoenolpyruvate + erythrose-4P => chorismate (M00022)
* Phenylalanine biosynthesis, chorismate => phenylpyruvate => phenylalanine (M00024)
* Tyrosine biosynthesis, chorismate => HPP => tyrosine (M00025)
